A KEGG organism pathway
Organism: Megasphaera hexanoica (Prokaryotes > Bacteria > other Bacillota > Megasphaera)
The steps and any description are KEGG's general ones. This genome's genes are matched to them by orthology.

Reaction sequence 1:
1. Carbamoyl phosphate + L-Ornithine => L-Citrulline. Carbamoyl phosphate + L-Ornithine <=> Orthophosphate + L-Citrulline (R01398, EC 2.1.3.3). Catalysed by ornithine carbamoyltransferase: ACT01_05565.
2. L-Citrulline + L-Aspartate => N-(L-Arginino)succinate. ATP + L-Citrulline + L-Aspartate <=> AMP + Diphosphate + N-(L-Arginino)succinate (R01954, EC 6.3.4.5). Catalysed by argininosuccinate synthase: ACT01_04915.
3. N-(L-Arginino)succinate => L-Arginine + Fumarate. N-(L-Arginino)succinate <=> Fumarate + L-Arginine (R01086, EC 4.3.2.1). Catalysed by argininosuccinate lyase: ACT01_04920.

Reaction sequence 2 (genes listed for only part of it):
1. L-Glutamate => N-Acetyl-L-glutamate. Reaction R00259. No gene is listed for this step.
2. N-Acetyl-L-glutamate => N-Acetyl-L-glutamate 5-phosphate. ATP + N-Acetyl-L-glutamate <=> ADP + N-Acetyl-L-glutamate 5-phosphate (R02649, EC 2.7.2.8). Catalysed by acetylglutamate kinase: ACT01_11970.
3. N-Acetyl-L-glutamate 5-phosphate => N-Acetyl-L-glutamate 5-semialdehyde. N-Acetyl-L-glutamate 5-semialdehyde + Orthophosphate + NADP+ <=> N-Acetyl-L-glutamate 5-phosphate + NADPH + H+ (R03443, EC 1.2.1.38). Catalysed by N-acetyl-gamma-glutamyl-phosphate reductase: ACT01_11975.
4. N-Acetyl-L-glutamate 5-semialdehyde => N-Acetylornithine. N-Acetylornithine + 2-Oxoglutarate <=> N-Acetyl-L-glutamate 5-semialdehyde + L-Glutamate (R02283, EC 2.6.1.11). Catalysed by acetylornithine/N-succinyldiaminopimelate aminotransferase: ACT01_11965.
5. N-Acetylornithine + Carbamoyl phosphate => N-Acetyl-L-citrulline. Reaction R07245. No gene is listed for this step.
6. N-Acetyl-L-citrulline => L-Citrulline. Reaction R09107. No gene is listed for this step.
7. L-Citrulline + L-Aspartate => N-(L-Arginino)succinate. Reaction R01954 (ACT01_04915), as in step 2 of reaction sequence 1.
8. N-(L-Arginino)succinate => L-Arginine + Fumarate. Reaction R01086 (ACT01_04920), as in step 3 of reaction sequence 1.

Reaction sequence 3 (genes listed for only part of it):
1. Ammonia => L-Glutamine. ATP + L-Glutamate + Ammonia <=> ADP + Orthophosphate + L-Glutamine (R00253, EC 6.3.1.2). Catalysed by glutamine synthetase: ACT01_09130.
2. L-Glutamine => Carbamoyl phosphate. 2 ATP + L-Glutamine + HCO3- + H2O <=> 2 ADP + Orthophosphate + L-Glutamate + Carbamoyl phosphate (R00575, EC 6.3.5.5). Catalysed by carbamoyl-phosphate synthase large subunit: ACT01_01025, ACT01_05590; carbamoyl-phosphate synthase small subunit: ACT01_01030.
3. Carbamoyl phosphate => L-Citrulline. Reaction R01398 (ACT01_05565), as in step 1 of reaction sequence 1.
4. L-Citrulline => N-(L-Arginino)succinate. Reaction R01954 (ACT01_04915), as in step 2 of reaction sequence 1.
5. N-(L-Arginino)succinate => L-Arginine. Reaction R01086 (ACT01_04920), as in step 3 of reaction sequence 1.
6. L-Arginine => CO2 + Ammonia. Reaction R13308. No gene is listed for this step.

Further reactions:
Ammonia <=> Carbamoyl phosphate. ATP + Ammonia + HCO3- <=> ADP + Carbamoyl phosphate + H2O (R00150, EC 2.7.2.2). Catalysed by carbamate kinase: ACT01_13675.
L-Glutamate <=> Ammonia. L-Glutamate + NADP+ + H2O <=> 2-Oxoglutarate + Ammonia + NADPH + H+ (R00248, EC 1.4.1.4). Catalysed by glutamate dehydrogenase (NADP+): ACT01_12035.
L-Glutamine => Ammonia. L-Glutamine + H2O <=> L-Glutamate + Ammonia (R00256, EC 6.3.5.5). Catalysed by carbamoyl-phosphate synthase large subunit: ACT01_01025, ACT01_05590; carbamoyl-phosphate synthase small subunit: ACT01_01030.
2-Oxoglutarate => L-Glutamate. L-Aspartate + 2-Oxoglutarate <=> Oxaloacetate + L-Glutamate (R00355, EC 2.6.1.1). Catalysed by aspartate aminotransferase: ACT01_03340, ACT01_02535, ACT01_10870.

This pathway is Arginine biosynthesis - Megasphaera hexanoica.
KEGG pathway mhw00220
Class: Metabolism > Amino acid metabolism

Modules complete in this genome:
Arginine biosynthesis, ornithine => arginine (M00844)
